Organism: Ralstonia pseudosolanacearum GMI1000. Proteins placed by automatic annotation (unreviewed entries).

Sub-pathway: L-tryptophan from chorismate
Step 1 of 5: anthranilate synthase (EC 4.1.3.27). Genes: trpE (RSc2881, Q8XVF0)
  chorismate + L-glutamine = anthranilate + pyruvate + L-glutamate + H(+) [RHEA:21732]

Pathway: L-tryptophan biosynthesis (amino-acid biosynthesis) in Ralstonia pseudosolanacearum GMI1000.
